Nucleotide Salvage Pathway in Aromatoleum aromaticum EbN1
Subsystem of EMBL GEMs Aromatoleum aromaticum EbN1, a genome-scale metabolic model of Aromatoleum aromaticum EbN1. It holds 81 reactions and 48 genes.
The model file names no subsystems; reactions are grouped by the subsystem or pathway that their identifiers have in BiGG, VMH, KEGG or MetaCyc, so a group may be only a fragment of its pathway.

1. Adenylate kinase, EC 2.7.4.3
   AMP + ATP <-> 2 ADP  (cytosol)
   Genes: WP_011238689.1

2. Adentylate kinase (GTP), EC 2.7.4.4
   AMP + GTP <-> ADP + GDP  (cytosol)
   Genes: WP_011238689.1

3. Adenylate cyclase, EC 4.6.1.1
   ATP -> CAMP + Diphosphate  (cytosol)
   Genes: WP_011238170.1 or WP_011239374.1 or WP_049780315.1

4. 3',5'-cyclic-nucleotide phosphodiesterase, EC 3.1.4.53
   CAMP + H2O -> AMP + H+  (cytosol)
   Genes: WP_011237301.1 or WP_011239335.1

5. Ap4A synthetase, EC 2.7.7
   2 ATP + H+ -> P1,P4-Bis(5'-adenosyl) tetraphosphate + Diphosphate  (cytosol)
   Genes: WP_011239678.1

6. Ap4A hydrolase, EC 3.6.1.41
   P1,P4-Bis(5'-adenosyl) tetraphosphate + H2O -> 2 ADP + 2 H+  (cytosol)
   Genes: WP_011236038.1 or WP_011236737.1

7. ATP amine hydrolysis (spontaneous), EC 3.5.4.18
   ATP + H+ + H2O -> ITP + Ammonium  (cytosol)
   Genes: none (spontaneous)

8. Adentylate kinase (ITP)
   AMP + ITP <-> ADP + IDP  (cytosol)
   Genes: WP_011238689.1

9. Nucleoside-triphosphatase (ITP), EC 3.6.1.5
   H2O + ITP -> H+ + IDP + Phosphate  (cytosol)
   Genes: WP_041647406.1

10. Nucleoside triphosphate pyrophosphorylase (itp), EC 3.6.1.8
   H2O + ITP -> H+ + IMP + Diphosphate  (cytosol)
   Genes: WP_011237137.1

11. 5'-nucleotidase (IMP), EC 3.1.3.5
   H2O + IMP -> Inosine + Phosphate  (cytosol)
   Genes: WP_011236263.1

12. Purine-nucleoside phosphorylase (Inosine), EC 2.4.2.15
   Inosine + Phosphate <-> Hypoxanthine + Alpha-D-Ribose 1-phosphate  (cytosol)

13. Hypoxanthine dehydrogenase, EC 1.17.1.4
   H2O + Hypoxanthine + Nicotinamide adenine dinucleotide -> H+ + Nicotinamide adenine dinucleotide - reduced + Xanthine  (cytosol)
   Genes: WP_011237852.1

14. Xanthine dehydrogenase, EC 1.17.1.4
   H2O + Nicotinamide adenine dinucleotide + Xanthine -> H+ + Nicotinamide adenine dinucleotide - reduced + Urate  (cytosol)
   Genes: WP_011237852.1

15. Hypoxanthine phosphoribosyltransferase (Hypoxanthine), EC 2.4.2.8
   Hypoxanthine + 5-Phospho-alpha-D-ribose 1-diphosphate -> IMP + Diphosphate  (cytosol)
   Genes: WP_011237681.1

16. Purine-nucleoside phosphorylase (Deoxyinosine), EC 2.4.2.4
   Deoxyinosine + Phosphate <-> 2-Deoxy-D-ribose 1-phosphate + Hypoxanthine  (cytosol)

17. Purine-nucleoside phosphorylase (Deoxyadenosine), EC 2.4.2.1
   Deoxyadenosine + Phosphate <-> 2-Deoxy-D-ribose 1-phosphate + Adenine  (cytosol)

18. CMP nucleosidase, EC 3.2.2.10
   CMP + H2O -> Cytosine + Alpha-D-Ribose 5-phosphate  (cytosol)

19. Cytosine deaminase, EC 3.5.4.1
   Cytosine + H+ + H2O -> Ammonium + Uracil  (cytosol)
   Genes: WP_011238872.1

20. Uracil phosphoribosyltransferase, EC 2.4.2.9
   5-Phospho-alpha-D-ribose 1-diphosphate + Uracil -> Diphosphate + UMP  (cytosol)
   Genes: WP_011236801.1

21. 5'-nucleotidase (UMP), EC 3.1.3.5
   H2O + UMP -> Phosphate + Uridine  (cytosol)
   Genes: WP_011236263.1 or WP_011236307.1 or WP_011236417.1

22. UMP kinase, EC 2.7.4.4
   ATP + UMP <-> ADP + UDP  (cytosol)
   Genes: WP_011239201.1

23. Diguanylate cyclase
   2 GTP -> 2 Diphosphate + Cyclic diguanosine monophosphate  (cytosol)
   Genes: WP_011236264.1 or WP_011236626.1 or WP_011237418.1 or WP_011237518.1 or WP_041646906.1 or WP_049780126.1 or WP_049780152.1 or WP_049780225.1 or WP_049780301.1 or WP_068881127.1 or WP_085938667.1

24. GTP amine hydrolysis (spontaneous)
   GTP + H+ + H2O -> Ammonium + XTP  (cytosol)
   Genes: none (spontaneous)

25. Nucleoside triphosphate pyrophosphorylase (xtp), EC 3.6.1.66
   H2O + XTP -> H+ + Diphosphate + Xanthosine 5'-phosphate  (cytosol)
   Genes: WP_011237137.1

26. 5'-nucleotidase (XMP), EC 3.1.3.5
   H2O + Xanthosine 5'-phosphate -> Phosphate + Xanthosine  (cytosol)
   Genes: WP_011236263.1

27. Guanylate cyclase, EC 4.6.1.2
   GTP -> 3',5'-Cyclic GMP + Diphosphate  (cytosol)
   Genes: WP_011238170.1 or WP_011239374.1

28. 3',5'-cyclic-nucleotide phosphodiesterase, EC 3.1.4.35
   3',5'-Cyclic GMP + H2O -> GMP + H+  (cytosol)
   Genes: WP_011237301.1

29. Guanylate kinase (GMP:ATP), EC 2.7.4.8
   ATP + GMP <-> ADP + GDP  (cytosol)
   Genes: WP_041647120.1

30. 5'-nucleotidase (GMP), EC 3.1.3.5
   GMP + H2O -> Guanosine + Phosphate  (cytosol)
   Genes: WP_011236263.1

31. Guanosine kinase, EC 2.7.1.73
   ATP + Guanosine -> ADP + GMP + H+  (cytosol)

32. Guanine deaminase, EC 3.5.4.3
   Guanine + H+ + H2O -> Ammonium + Xanthine  (cytosol)
   Genes: WP_011238450.1

33. Guanine phosphoribosyltransferase, EC 2.4.2.8
   Guanine + 5-Phospho-alpha-D-ribose 1-diphosphate -> GMP + Diphosphate  (cytosol)
   Genes: WP_011237681.1

34. Linear diguanylate phosphodiesterase
   H2O + 5-Phosphoguanylyl(3->5)guanosine -> 2 GMP + H+  (cytosol)

35. Nucleoside-diphosphate kinase (ATP:GDP), EC 2.7.4.6
   ATP + GDP <-> ADP + GTP  (cytosol)
   Genes: WP_011236530.1 or WP_011238689.1

36. Nucleoside-diphosphate kinase (ATP:UDP), EC 2.7.4.6
   ATP + UDP <-> ADP + UTP  (cytosol)
   Genes: WP_011236530.1 or WP_011238689.1

37. Ribonucleoside triphosphate reductase  UTP, EC 1.17.4.2
   Reduced thioredoxin + UTP -> DUTP + H2O + Oxidized thioredoxin  (cytosol)
   Genes: WP_041646468.1

38. DUTP diphosphatase, EC 3.6.1.23
   DUTP + H2O -> DUMP + H+ + Diphosphate  (cytosol)
   Genes: WP_011236295.1

39. 5'-nucleotidase (dUMP), EC 3.1.3.89
   DUMP + H2O -> Deoxyuridine + Phosphate  (cytosol)
   Genes: WP_011236263.1 or WP_011236307.1

40. Deoxyuridine kinase (ATP:Deoxyuridine), EC 2.7.1.21
   ATP + Deoxyuridine -> ADP + DUMP + H+  (cytosol)

41. Thymidylate synthase, EC 2.1.1.45
   DUMP + 5,10-Methylenetetrahydrofolate -> 7,8-Dihydrofolate + DTMP  (cytosol)
   Genes: WP_011237004.1 or WP_011238317.1

42. DTMP kinase, EC 2.7.4.9
   ATP + DTMP <-> ADP + DTDP  (cytosol)
   Genes: WP_011238878.1

43. Nucleoside-diphosphate kinase (ATP:dTDP), EC 2.7.4.6
   ATP + DTDP <-> ADP + DTTP  (cytosol)
   Genes: WP_011236530.1 or WP_011238689.1

44. 5'-nucleotidase (dTMP), EC 3.1.3.89
   DTMP + H2O -> Phosphate + Thymidine  (cytosol)
   Genes: WP_011236263.1 or WP_011236307.1

45. Thymidine kinase (ATP:thymidine), EC 2.7.1.21
   ATP + Thymidine -> ADP + DTMP + H+  (cytosol)

46. Uridylate kinase (dUMP), EC 2.7.4.9
   ATP + DUMP <-> ADP + DUDP  (cytosol)
   Genes: WP_011238878.1 or WP_011239201.1

47. Nucleoside-diphosphate kinase (ATP:dUDP), EC 2.7.4.6
   ATP + DUDP <-> ADP + DUTP  (cytosol)
   Genes: WP_011236530.1 or WP_011238689.1

48. Nicotinate-nucleotide adenylyltransferase, EC 2.7.7.18
   ATP + H+ + Nicotinate D-ribonucleotide <-> Deamino-NAD+ + Diphosphate  (cytosol)
   Genes: WP_041646234.1

49. 5'-nucleotidase (CMP), EC 3.1.3.91
   CMP + H2O -> Cytidine + Phosphate  (cytosol)
   Genes: WP_011236263.1 or WP_011236417.1

50. 5'-nucleotidase (CMP), EC 3.1.3.91
   CMP + H2O -> Cytidine + Phosphate  (periplasm)

51. 5'-nucleotidase (AMP), EC 3.1.3.5
   AMP + H2O -> Adenosine + Phosphate  (cytosol)
   Genes: WP_011236263.1

52. Adenosine kinase, EC 2.7.1.74
   Adenosine + ATP -> ADP + AMP + H+  (cytosol)
   Genes: WP_011236667.1 or WP_011238689.1 or WP_011239805.1

53. Nucleoside-triphosphatase (GTP), EC 3.6.5.6
   GTP + H2O -> GDP + H+ + Phosphate  (cytosol)
   Genes: WP_041647406.1

54. Nucleoside triphosphate pyrophosphorylase (gtp), EC 3.6.1.8
   GTP + H2O -> GMP + H+ + Diphosphate  (cytosol)
   Genes: WP_011238135.1

55. Ribonucleoside-diphosphate reductase (ADP), EC 1.17.4.1
   ADP + Reduced thioredoxin -> DADP + H2O + Oxidized thioredoxin  (cytosol)
   Genes: WP_011238489.1 or WP_011238562.1

56. Deoxyadenylate kinase, EC 2.7.4.3
   ATP + DAMP <-> ADP + DADP  (cytosol)
   Genes: WP_011237727.1 or WP_011238689.1

57. Nucleoside-diphosphate kinase (ATP:dADP), EC 2.7.4.6
   ATP + DADP <-> ADP + DATP  (cytosol)
   Genes: WP_011236530.1 or WP_011238689.1

58. DATP amine hydrolysis (spontaneous)
   DATP + H+ + H2O -> DITP + Ammonium  (cytosol)
   Genes: none (spontaneous)

59. Nucleoside triphosphate pyrophosphorylase (ditp), EC 3.6.1.66
   DITP + H2O -> DIMP + H+ + Diphosphate  (cytosol)
   Genes: WP_011237137.1

60. 5'-nucleotidase (dIMP)
   DIMP + H2O -> Deoxyinosine + Phosphate  (cytosol)
   Genes: WP_011236263.1

61. Nucleoside triphosphate pyrophosphorylase (datp), EC 3.6.1.19
   DATP + H2O -> DAMP + H+ + Diphosphate  (cytosol)
   Genes: WP_011238267.1

62. 5'-nucleotidase (dAMP), EC 3.1.3.89
   DAMP + H2O -> Deoxyadenosine + Phosphate  (cytosol)
   Genes: WP_011236263.1

63. Ribonucleoside-diphosphate reductase (GDP), EC 1.17.4.1
   GDP + Reduced thioredoxin -> DGDP + H2O + Oxidized thioredoxin  (cytosol)
   Genes: WP_011238489.1 or WP_011238562.1

64. Deoxyguanylate kinase (dGMP:ATP), EC 2.7.4.8
   ATP + DGMP <-> ADP + DGDP  (cytosol)
   Genes: WP_041647120.1

65. Nucleoside-diphosphate kinase (ATP:dGDP), EC 2.7.4.6
   ATP + DGDP <-> ADP + DGTP  (cytosol)
   Genes: WP_011236530.1 or WP_011238689.1

66. Nucleoside triphosphate pyrophosphorylase (dgtp), EC 3.6.1.19
   DGTP + H2O -> DGMP + H+ + Diphosphate  (cytosol)
   Genes: WP_011238135.1

67. 5'-nucleotidase (dGMP), EC 3.1.3.89
   DGMP + H2O -> Deoxyguanosine + Phosphate  (cytosol)
   Genes: WP_011236263.1

68. Nucleoside triphosphate tripolyhydrolase, EC 3.1.5.1
   DGTP + H2O -> Deoxyguanosine + Inorganic triphosphate  (cytosol)
   Genes: WP_011237088.1

69. Ribonucleoside-diphosphate reductase (UDP), EC 1.17.4.1
   Reduced thioredoxin + UDP -> DUDP + H2O + Oxidized thioredoxin  (cytosol)
   Genes: WP_011238489.1 or WP_011238562.1

70. Ribonucleoside triphosphate reductase  ATP, EC 1.17.4.2
   ATP + Reduced thioredoxin -> DATP + H2O + Oxidized thioredoxin  (cytosol)
   Genes: WP_041646468.1

71. Ribonucleoside triphosphate reductase  GTP, EC 1.17.4.2
   GTP + Reduced thioredoxin -> DGTP + H2O + Oxidized thioredoxin  (cytosol)
   Genes: WP_041646468.1

72. Cytidylate kinase (dCMP), EC 2.7.4.25
   ATP + DCMP <-> ADP + DCDP  (cytosol)

73. Nucleoside-diphosphate kinase (ATP:dCDP), EC 2.7.4.6
   ATP + DCDP <-> ADP + DCTP  (cytosol)
   Genes: WP_011236530.1 or WP_011238689.1

74. DCTP deaminase, EC 3.5.4.13
   DCTP + H+ + H2O -> DUTP + Ammonium  (cytosol)
   Genes: WP_011238314.1

75. Nucleoside triphosphate pyrophosphorylase (dctp), EC 3.6.1.65
   DCTP + H2O -> DCMP + H+ + Diphosphate  (cytosol)
   Genes: WP_011238135.1

76. 5'-nucleotidase (dCMP), EC 3.1.3.89
   DCMP + H2O -> Deoxycytidine + Phosphate  (cytosol)
   Genes: WP_011236263.1

77. Nucleoside-diphosphate kinase (ATP:CDP), EC 2.7.4.6
   ATP + CDP <-> ADP + CTP  (cytosol)
   Genes: WP_011236530.1 or WP_011238689.1

78. Nucleoside-triphosphatase (CTP), EC 3.6.1.5
   CTP + H2O -> CDP + H+ + Phosphate  (cytosol)
   Genes: WP_041647406.1

79. Ribonucleoside-diphosphate reductase (CDP), EC 1.17.4.1
   CDP + Reduced thioredoxin -> DCDP + H2O + Oxidized thioredoxin  (cytosol)
   Genes: WP_011238489.1 or WP_011238562.1

80. Nucleoside triphosphate pyrophosphorylase (ctp), EC 3.6.1.8
   CTP + H2O -> CMP + H+ + Diphosphate  (cytosol)
   Genes: WP_011238135.1

81. Ribonucleoside triphosphate reductase  CTP, EC 1.17.4.2
   CTP + Reduced thioredoxin -> DCTP + H2O + Oxidized thioredoxin  (cytosol)
   Genes: WP_041646468.1

Genes: WP_011238689.1, WP_011238170.1, WP_011239374.1, WP_049780315.1, WP_011236667.1, WP_011239805.1, WP_011236038.1, WP_011236737.1, WP_011239678.1, WP_011238872.1, WP_011237727.1, WP_011238314.1, WP_041647120.1, WP_011236264.1, WP_011236626.1, WP_011237418.1, WP_011237518.1, WP_041646906.1, WP_049780126.1, WP_049780152.1, WP_049780225.1, WP_049780301.1, WP_068881127.1, WP_085938667.1, WP_011238878.1, WP_011236295.1, WP_011238450.1, WP_011237681.1, WP_011237852.1, WP_011236530.1, WP_041646234.1, WP_011236263.1, WP_011236307.1, WP_011236417.1, WP_041647406.1, WP_011238135.1, WP_011237137.1, WP_011238267.1, WP_011237088.1, WP_011237301.1, WP_011239335.1, WP_011238489.1, WP_011238562.1, WP_041646468.1, WP_011237004.1, WP_011238317.1, WP_011239201.1, WP_011236801.1